One carbon pool by folate - Paracoccus sp. Arc7-R13
KEGG pathway parr00670
Organism: Paracoccus sp. Arc7-R13 (Prokaryotes > Bacteria > Alphaproteobacteria > Paracoccus)
The steps and any description are KEGG's general ones. This genome's genes are matched to them by orthology.
Class: Metabolism > Metabolism of cofactors and vitamins

C1-unit interconversion, prokaryotes (module M00140, complete in this genome):
(1) Tetrahydrofolate <=> 5,10-Methylenetetrahydrofolate. 5,10-Methylenetetrahydrofolate + Glycine + H2O <=> Tetrahydrofolate + L-Serine (R00945, EC 2.1.2.1). Catalysed by glycine hydroxymethyltransferase: EOJ32_10750.
(2) 5,10-Methylenetetrahydrofolate <=> 5,10-Methenyltetrahydrofolate. 5,10-Methylenetetrahydrofolate + NADP+ <=> 5,10-Methenyltetrahydrofolate + NADPH (R01220, EC 1.5.1.5). Catalysed by methylenetetrahydrofolate dehydrogenase (NADP+) / methenyltetrahydrofolate cyclohydrolase: folD (EOJ32_15050).
(3) 5,10-Methenyltetrahydrofolate <=> 10-Formyltetrahydrofolate. 5,10-Methenyltetrahydrofolate + H2O <=> 10-Formyltetrahydrofolate + H+ (R01655, EC 3.5.4.9). Catalysed by methylenetetrahydrofolate dehydrogenase (NADP+) / methenyltetrahydrofolate cyclohydrolase: folD.
(4) 10-Formyltetrahydrofolate <=> Tetrahydrofolate. Tetrahydrofolate + Formate + ATP <=> ADP + Orthophosphate + 10-Formyltetrahydrofolate (R00943, EC 6.3.4.3). Catalysed by formate--tetrahydrofolate ligase: EOJ32_12110.

Betaine biosynthesis, choline => betaine (module M00555, complete in this genome):
(1) Choline => Betaine aldehyde. Choline + Acceptor <=> Betaine aldehyde + Reduced acceptor (R01025, EC 1.1.99.1). Catalysed by choline dehydrogenase: betA (EOJ32_11505).
(2) Betaine aldehyde => Betaine. Betaine aldehyde + NAD+ + H2O <=> Betaine + NADH + 2 H+ (R02565, EC 1.2.1.8). Catalysed by betaine-aldehyde dehydrogenase: EOJ32_11510. Alternatively: Betaine aldehyde + NADP+ + H2O <=> Betaine + NADPH + 2 H+ (R02566, EC 1.2.1.8). Catalysed by betaine-aldehyde dehydrogenase: EOJ32_11510.

Methionine degradation (module M00035, partly present):
(1) L-Methionine => S-Adenosyl-L-methionine. Orthophosphate + Diphosphate + S-Adenosyl-L-methionine <=> ATP + L-Methionine + H2O (R00177, EC 2.5.1.6). Catalysed by S-adenosylmethionine synthetase: EOJ32_10165.
(2) S-Adenosyl-L-methionine => S-Adenosyl-L-homocysteine. S-Adenosyl-L-methionine + DNA cytosine <=> S-Adenosyl-L-homocysteine + 5-Methylcytosine in DNA (R04858, EC 2.1.1.37). Catalysed by DNA (cytosine-5)-methyltransferase 1: EOJ32_10350.
(3) S-Adenosyl-L-homocysteine => L-Homocysteine. S-Adenosyl-L-homocysteine + H2O <=> Adenosine + L-Homocysteine (R00192, EC 3.13.2.1). Catalysed by adenosylhomocysteinase: EOJ32_10160.
(4) L-Serine + L-Homocysteine => L-Cystathionine. Reaction R01290. No gene is listed for this step.

Further reactions:
* N,N-Dimethylglycine => Sarcosine. N,N-Dimethylglycine + Tetrahydrofolate + Electron-transferring flavoprotein <=> Sarcosine + 5,10-Methylenetetrahydrofolate + Reduced electron-transferring flavoprotein (R01565, EC 1.5.8.4). Catalysed by dimethylglycine dehydrogenase: EOJ32_13270.
* 5-Methyltetrahydrofolate <=> Tetrahydrofolate. 5-Methyltetrahydrofolate + L-Homocysteine <=> Tetrahydrofolate + L-Methionine (R00946, EC 2.1.1.13). Catalysed by 5-methyltetrahydrofolate--homocysteine methyltransferase: bmt (EOJ32_04825), EOJ32_11495, EOJ32_11500.
* Tetrahydrofolate <=> 5,10-Methylenetetrahydrofolate. [Protein]-S8-aminomethyldihydrolipoyllysine + Tetrahydrofolate <=> Dihydrolipoylprotein + 5,10-Methylenetetrahydrofolate + Ammonia (R04125, EC 2.1.2.10). Catalysed by glycine cleavage system T protein (aminomethyltransferase): gcvT (EOJ32_02580).
* 5,10-Methylenetetrahydrofolate <=> Tetrahydrofolate. 5,10-Methylenetetrahydrofolate + dUMP + NADPH + H+ <=> Tetrahydrofolate + dTMP + NADP+ (R06613, EC 2.1.1.148). Catalysed by thymidylate synthase (FAD): EOJ32_12010.
* 5,10-Methylenetetrahydrofolate => 5-Methyltetrahydrofolate. 5-Methyltetrahydrofolate + NAD+ <=> 5,10-Methylenetetrahydrofolate + NADH + H+ (R07168, EC 1.5.1.54). Catalysed by methylenetetrahydrofolate reductase (NADH): metF (EOJ32_04725), EOJ32_14370.
* 5,10-Methenyltetrahydrofolate => Folinic acid. Folinic acid <=> 5,10-Methenyltetrahydrofolate + H2O (R02300, EC 2.1.2.10). Catalysed by glycine cleavage system T protein (aminomethyltransferase): gcvT.
* Folinic acid => 5,10-Methenyltetrahydrofolate. ATP + Folinic acid + H+ <=> ADP + Orthophosphate + 5,10-Methenyltetrahydrofolate (R02301, EC 6.3.3.2). Catalysed by 5-formyltetrahydrofolate cyclo-ligase: EOJ32_08750.
* 5,10-Methenyltetrahydrofolate => Tetrahydrofolate. 5'-Phosphoribosylglycinamide + 5,10-Methenyltetrahydrofolate + H2O <=> 5'-Phosphoribosyl-N-formylglycinamide + Tetrahydrofolate (R04326, EC 2.1.2.2). Catalysed by phosphoribosylglycinamide formyltransferase 1: EOJ32_12420.
* 10-Formyltetrahydrofolate => Tetrahydrofolate. 10-Formyltetrahydrofolate + H2O <=> Formate + Tetrahydrofolate (R00944, EC 3.5.1.10). Catalysed by formyltetrahydrofolate deformylase: purU (EOJ32_15165).
* 10-Formyltetrahydrofolate <=> Tetrahydrofolate. 10-Formyltetrahydrofolate + 5'-Phosphoribosylglycinamide <=> Tetrahydrofolate + 5'-Phosphoribosyl-N-formylglycinamide (R04325, EC 2.1.2.2). Catalysed by phosphoribosylglycinamide formyltransferase 1: EOJ32_12420.
* 10-Formyltetrahydrofolate <=> Tetrahydrofolate. 10-Formyltetrahydrofolate + 1-(5'-Phosphoribosyl)-5-amino-4-imidazolecarboxamide <=> Tetrahydrofolate + 1-(5'-Phosphoribosyl)-5-formamido-4-imidazolecarboxamide (R04560, EC 2.1.2.3). Catalysed by phosphoribosylaminoimidazolecarboxamide formyltransferase / IMP cyclohydrolase: purH (EOJ32_01160).

Other genes on the map:
* gcvP (EOJ32_02570): glycine dehydrogenase (aminomethyl-transferring) [K00281; EC 1.4.4.2]
* lpdA (EOJ32_08485): dihydrolipoyl dehydrogenase [K00382; EC 1.8.1.4]
* lpdA (EOJ32_13090): dihydrolipoyl dehydrogenase [K00382; EC 1.8.1.4]
* EOJ32_16400: dihydrolipoyl dehydrogenase [K00382; EC 1.8.1.4]
* gcvH (EOJ32_02575): glycine cleavage system protein GcvH [K02437]

Modules complete in this genome:
* C1-unit interconversion, prokaryotes (M00140)
* Betaine biosynthesis, choline => betaine (M00555)
* Glycine cleavage system (M00621)
